Drought escape (DE) via ABA-dependent pathway

Organism: Trifolium pratense
Source: Plant Reactome R-TPR-9928995

Inferred computationally, by protein orthology, from the curated rice pathway; names of forms and residue numbers follow that pathway's proteins.

Parent pathway: Mild drought

Steps (the source gives no order; links and order are inferred where one step's product is used by another):

Step 1: Expression of bZIP23 (ABA-dependent)
Outputs: Tp57577_TGAC_v2_gene12569
Compartment: nucleoplasm
Positive regulators: ABA
Where:
  ABA = (+)-abscisate
Leads to: step 2

Step 2: Expression of TOC1 (ABA-dependent)
Outputs: Homologues of TOC1
Compartment: nucleoplasm
Positive regulators: Tp57577_TGAC_v2_gene12569
Where:
  Homologues of TOC1 = any of Tp57577_TGAC_v2_gene681, LOC123913537

Step 3: Expression of Ehd2 (ABA-dependent)
Outputs: Tp57577_TGAC_v2_gene34885
Compartment: nucleoplasm

Step 4: Expression of PhyB (ABA-dependent)
Outputs: LOC123887497
Compartment: nucleoplasm
Inhibited by: ABA

Participating genes (5): LOC123887497, LOC123913537, Tp57577_TGAC_v2_gene12569, Tp57577_TGAC_v2_gene34885, Tp57577_TGAC_v2_gene681